Molybdopterin biosynthesis in Tigriopus californicus

Class: Cofactor biosynthesis. Proteins placed by automatic annotation (unreviewed entries).

Member: molybdopterin synthase (EC 2.8.1.12). Genes: TCAL_09263 (A0A553N6K4)
  2 [molybdopterin-synthase sulfur-carrier protein]-C-terminal-Gly-aminoethanethioate + cyclic pyranopterin phosphate + H2O = molybdopterin + 2 [molybdopterin-synthase sulfur-carrier protein]-C-terminal Gly-Gly + 2 H(+) [RHEA:26333]
Member: GTP 3',8-cyclase (EC 4.1.99.22). Genes: TCAL_09593 (A0A553PEX8)
  GTP + AH2 + S-adenosyl-L-methionine = (8S)-3',8-cyclo-7,8-dihydroguanosine 5'-triphosphate + 5'-deoxyadenosine + L-methionine + A + H(+) [RHEA:49576]
Other members. Genes: TCAL_08967 (A0A553PKN2)
